EMBL GEMs Microbacterium mangrovi MUSC 115: genome-scale metabolic model of Microbacterium mangrovi MUSC 115
Built automatically with CarveMe from the RefSeq genome (Machado et al. 2018, PMID 30192979).

The model has 1537 reactions, 1080 metabolites and 870 genes. Metabolites by compartment: cytosol 774, extracellular space 160, periplasm 146.
The model file names no subsystems; reactions are grouped by the subsystem or pathway that their identifiers have in BiGG, VMH, KEGG or MetaCyc, so a group may be only a fragment of its pathway.

Subsystems (reactions, genes):
- Exchange and demand reactions: 159, 0
- Nucleotide Salvage Pathway: 104, 67
- Cell Envelope Biosynthesis: 104, 37
- Alternate Carbon Metabolism: 99, 106
- Transport, Inner Membrane: 99, 71
- Cofactor and Prosthetic Group Biosynthesis: 99, 87
- Transport: 90, 81
- Glycerophospholipid metabolism: 86, 12
- Membrane Lipid Metabolism: 51, 27
- Transport, Outer Membrane Porin: 48, 3
- Inorganic Ion Transport and Metabolism: 36, 22
- Arginine and proline metabolism: 33, 38
- Transport, extracellular: 32, 29
- Glycolysis / Gluconeogenesis: 23, 39
- Purine and Pyrimidine Biosynthesis: 20, 24
- Methionine Metabolism: 19, 17
- Tyrosine, Tryptophan, and Phenylalanine Metabolism: 19, 22
- Valine, leucine, and isoleucine metabolism: 18, 17
- Oxidative Phosphorylation: 17, 23
- Reactions with no subsystem: 17, 9
- Histidine metabolism: 16, 17
- Citric Acid Cycle: 14, 18
- Threonine and Lysine Metabolism: 14, 24
- Folate Metabolism: 14, 14
- Pyruvate metabolism: 13, 12
- Glycine and Serine Metabolism: 11, 14
- Carbohydrates and related molecules: 10, 6
- Pentose phosphate pathway: 10, 15
- Aromatic Compounds Degradation, B Ketoadipate pathway: 9, 9
- Transport, Outer Membrane: 9, 2
- Cysteine Metabolism: 9, 14
- PHAs Metabolism: 8, 1
- Nitrogen metabolism: 8, 6
- 4 hydroxyphenylacetate catabolism: 7, 6
- Alanine and Aspartate Metabolism: 7, 10
- Amino acids and related molecules: 7, 5
- Anaplerotic Reactions: 7, 9
- Lipids: 6, 6
- Lysine metabolism: 6, 8
- Xylan Metabolism: 6, 3
- Glutamate metabolism: 6, 11
- Murein Biosynthesis: 5, 3
- Murein Recycling: 4, 5
- Amino Acid Metabolism: 4, 7
- Sulfur metabolism: 4, 1
- Polyprenyl Metabolism: 4, 1
- Valine, leucine and isoleucine degradation: 4, 3
- Fatty Acid Metabolism: 4, 2
- Galactose metabolism: 4, 3
- Glycine, serine, alanine, and threonine metabolism: 4, 3
- Lipopolysaccharide Biosynthesis / Recycling: 4, 0
- Fatty Acid Degradation: 3, 4
- Vitamins and Cofactor Biosynthesis: 3, 3
- TCA cycle: 3, 6
- Glycerolipid metabolism: 3, 5
- Redox Metabolism: 3, 8
- Methylglyoxal Metabolism: 3, 6
- Starch and sucrose metabolism: 3, 4
- Aromatic Compound degradation: 3, 2
- Pyrimidine metabolism: 3, 2
- Fatty acid activation: 3, 2
- Fructose and mannose metabolism: 3, 4
- Phosphate and sulfur: 3, 1
- Central Metabolism: 3, 6
- Fatty acid synthesis: 3, 2
- Mannan Metabolism: 3, 1
- Phenylalanine metabolism: 3, 6
- Aromatic Acid Breakdown: 2, 1
- Propanoate metabolism: 2, 6
- Nucleotide Metabolism: 2, 2
- Purine metabolism: 2, 2
- Glycine, serine and threonine metabolism: 2, 3
- Alternate Carbon and Nitrogen source, Amines and Polyamines Metabolism: 2, 3
- Butanoate metabolism: 2, 2
- Aromatic Compounds Degradation, Toluene Pathway: 2, 2
- Folate biosynthesis: 2, 2
- Riboflavin metabolism: 2, 2
- Glucan Metabolism: 2, 2
- Glyoxylate Metabolism: 2, 2
- Glyoxylate and dicarboxylate metabolism: 2, 3
- Tyrosine metabolism: 2, 4
- Sugar Metabolism: 2, 2
- NAD Metabolism: 2, 1
- Biomass and maintenance functions: 2, 3
- Gluconeogenesis: 2, 3
- Respiration: 2, 2
- Ubiquinone and other terpenoid-quinone biosynthesis: 1, 1
- Benzoate degradation: 1, 1
- Urea cycle and metabolism of amino groups: 1, 1
- Aminosugars metabolism: 1, 1
- Pyruvate Met: 1, 1
- IMP Biosynthesis: 1, 2
- Ubiquinone Biosynthesis: 1, 1
- Starch metabolism: 1, 1
- Urea cycle/amino group metabolism: 1, 1
- Cellulose Metabolism: 1, 0
- Other Amino Acid Metabolism: 1, 1
- UTP/CTP de novo Synthesis: 1, 1
- Phenylacetyl-CoA pathway: 1, 4
- Methane metabolism: 1, 2
- Membrane bioenergetics: 1, 0
- One carbon pool by folate: 1, 1
- Glycogen Metabolism: 1, 1
- Glutathione metabolism: 1, 2
- Fatty acid elongation: 1, 2
- Channel-type facilitator: 1, 4
- Laminarine Metabolism: 1, 2
- 1 2 Propanediol Catabolism: 1, 1
- Inositol Metabolism: 1, 2
- Nicotinate and nicotinamide metabolism: 1, 1
- Other: 1, 0
- Photorespiration/Glyoxylate Degredation: 1, 0
- CoA Biosynthesis: 1, 1
- ATP-driven transport: 1, 3
- Raffinose Metabolism: 1, 2
- Alternate Carbon source: 1, 0
- Nucleotides: 1, 2
- Secondary transporters: 1, 0
- Cofactor Metabolism: 1, 1
- Glycogen and sucrose metabolism: 1, 1
- Alanine, aspartate and glutamate metabolism: 1, 1
- Oxidoreduction of electron transfer metabolites: 1, 1
- Lipopolysaccharide biosynthesis: 1, 1
- Cofactor and Prosthetic Group Metabolism: 1, 4
- Tryptophan metabolism: 1, 2
- Aminosugar metabolism: 1, 1

Biomass reaction Biomass reaction: 0.000215957 10-Formyltetrahydrofolate + 0.497466 L-Alanine + 0.000215957 S-Adenosyl-L-methionine + 0.286451 L-Arginine + 0.233442 L-Asparagine + 0.233442 L-Aspartate + 52.4155 ATP + 0.00504062 Calcium + 0.00504062 Chloride + 0.000557809 Coenzyme A + 9.68419e-05 Co2+ + 0.129292 CTP + 0.000686609 Cu2+ + 0.0886878 L-Cysteine + 0.0253397 DATP + 0.0261638 DCTP + 0.0261638 DGTP + 0.0253397 DTTP + 0.000215957 Flavin adenine dinucleotide oxidized + 0.00650293 Fe2+ + 0.00756142 Fe3+ + 0.254849 L-Glutamine + 0.254849 L-Glutamate + 0.59329 Glycine + 0.208303 GTP + 47.0666 H2O + 0.0917461 L-Histidine + 0.281354 L-Isoleucine + 0.189029 Potassium + 0.436303 L-Leucine + 0.332324 L-Lysine + 0.148832 L-Methionine + 0.00840103 Magnesium + 0.000215957 5,10-Methylenetetrahydrofolate + 0.000669178 Mn2+ + 9.68419e-05 Menaquinol 8 + 0.00177318 Nicotinamide adenine dinucleotide + 0.000432883 Nicotinamide adenine dinucleotide phosphate + 0.179414 L-Phenylalanine + 0.214074 L-Proline + 0.000215957 Pyridoxal 5'-phosphate + 0.000215957 Riboflavin + 0.208977 L-Serine + 0.004201 Sulfate + 0.000215957 5,6,7,8-Tetrahydrofolate + 0.000215957 Thiamine diphosphate + 0.245675 L-Threonine + 0.0550478 L-Tryptophan + 0.133541 L-Tyrosine + 0.0968419 Undecaprenyl-diphospho-N-acetylmuramoyl-(N-acetylglucosamine)-L-ala-D-glu-meso-2,6-diaminopimeloyl-D-ala-D-ala + 0.139553 UTP + 0.409798 L-Valine + 0.000330231 Zinc => 52.2462 ADP + 52.2462 H+ + 52.242 Phosphate + 0.749462 Diphosphate